Organism: Tarenaya hassleriana
Source: MapMan bin assignment (PLAZA 5.0)

Genes assigned to this bin (1):
- THA.LOC104823899

MapMan bin: Protein modification > cysteine disulfide formation > apoplast > atypical quiescin sulfhydryl oxidase (QSOX)
Identifier: 18.12.4.1
Parent bin: Protein modification > cysteine disulfide formation > apoplast
